One subsystem of AGORA2 Lactobacillus antri DSM 16041, a genome-scale metabolic model of Lactobacillus antri DSM 16041, version 2.01: 5 reactions and 3 genes.
Reactions are grouped by the subsystem they have in other AGORA2 strains.

1. Glycochenodeoxycholate hydrolysis by bile salt hydrolase (EC 3.5.1.24)
   glycochenodeoxycholate + H2O -> chenodeoxycholate + Glycine + H+  (extracellular)
   Genes: 525309.3.1480.peg or 525309.3.573.peg

2. Glycocholate hydrolysis by bile salt hydrolase (EC 3.5.1.24)
   glycocholate + H2O -> Cholate + Glycine + H+  (extracellular)
   Genes: 525309.3.1480.peg or 525309.3.573.peg

3. 12-alpha hydroxysteroid dehydrogenase, NAD+ dependent, cholate specific
   Cholate [extracellular] + NAD+ [cytoplasm] <-> 12-Dehydrocholate [extracellular] + H+ [cytoplasm] + NADH [cytoplasm]
   Genes: 525309.3.peg.1907

4. Taurochenodeoxycholate hydrolysis by bile salt hydrolase (EC 3.5.1.24, EC 3.5.1.74)
   H2O + taurochenodeoxycholate -> chenodeoxycholate + H+ + Taurine  (extracellular)
   Genes: 525309.3.1480.peg or 525309.3.573.peg

5. Taurocholate hydrolysis by bile salt hydrolase (EC 3.5.1.24)
   H2O + taurocholate -> Cholate + H+ + Taurine  (extracellular)
   Genes: 525309.3.1480.peg or 525309.3.573.peg

Subsystem: Bile acid metabolism